Purine biosynthesis in Lentisphaera profundi SAORIC-696

Genome GCF_028728065.1 (Other_Bacteria); 18 of 20 orthologous groups present.

- PurF, Glutamine phosphoribosylpyrophosphate amidotransferase (COG0034; EC 2.4.2.14): PQO03_RS04690 (WP_274151513.1, 514 aa)
  5-phospho-beta-D-ribosylamine + L-glutamate + diphosphate = 5-phospho-alpha-D-ribose 1-diphosphate + L-glutamine + H2O
- PurD, Phosphoribosylamine-glycine ligase (COG0151; EC 6.3.4.13): PQO03_RS02120 (WP_274150820.1, 420 aa)
  5-phospho-beta-D-ribosylamine + glycine + ATP = N(1)-(5-phospho-beta-D-ribosyl)glycinamide + ADP + phosphate + H(+)
- PurN, Folate-dependent phosphoribosylglycinamide formyltransferase (COG0299; EC 2.1.2.2): PQO03_RS01925 (WP_274150786.1, 293 aa)
  N(1)-(5-phospho-beta-D-ribosyl)glycinamide + (6R)-10-formyltetrahydrofolate = N(2)-formyl-N(1)-(5-phospho-beta-D-ribosyl)glycinamide + (6S)-5,6,7,8-tetrahydrofolate + H(+)
- PurU, Formyltetrahydrofolate hydrolase (COG0788; EC 3.5.1.10): PQO03_RS06230 (WP_274148765.1, 283 aa)
  (6R)-10-formyltetrahydrofolate + H2O = (6S)-5,6,7,8-tetrahydrofolate + formate + H(+)
- PurL1, Phosphoribosylformylglycinamidine (FGAM) synthase, synthetase domain (COG0046; EC 6.3.5.3): PQO03_RS19565 (WP_274152752.1, 987 aa)
  N(2)-formyl-N(1)-(5-phospho-beta-D-ribosyl)glycinamide + L-glutamine + ATP + H2O = 2-formamido-N(1)-(5-O-phospho-beta-D-ribosyl)acetamidine + L-glutamate + ADP + phosphate + H(+)
- PurL2, Phosphoribosylformylglycinamidine (FGAM) synthase, glutamine amidotransferase domain (COG0047; EC 6.3.5.3): PQO03_RS19560 (WP_274152751.1, 268 aa)
  N(2)-formyl-N(1)-(5-phospho-beta-D-ribosyl)glycinamide + L-glutamine + ATP + H2O = 2-formamido-N(1)-(5-O-phospho-beta-D-ribosyl)acetamidine + L-glutamate + ADP + phosphate + H(+)
- PurS, Phosphoribosylformylglycinamidine (FGAM) synthase, PurS subunit (COG1828; EC 6.3.5.3): PQO03_RS19565 (WP_274152752.1, 987 aa)
  N(2)-formyl-N(1)-(5-phospho-beta-D-ribosyl)glycinamide + L-glutamine + ATP + H2O = 2-formamido-N(1)-(5-O-phospho-beta-D-ribosyl)acetamidine + L-glutamate + ADP + phosphate + H(+)
- PurM, Phosphoribosylaminoimidazole (AIR) synthetase (COG0150; EC 6.3.3.1): PQO03_RS03020 (WP_274151018.1, 394 aa)
  2-formamido-N(1)-(5-O-phospho-beta-D-ribosyl)acetamidine + ATP = 5-amino-1-(5-phospho-beta-D-ribosyl)imidazole + ADP + phosphate + H(+)
- PurK, Phosphoribosylaminoimidazole carboxylase (NCAIR synthetase) (COG0026; EC 6.3.4.18): PQO03_RS09705 (WP_274149932.1, 372 aa)
  5-amino-1-(5-phospho-beta-D-ribosyl)imidazole + hydrogencarbonate + ATP = 5-carboxyamino-1-(5-phospho-D-ribosyl)imidazole + ADP + phosphate + 2 H(+)
- PurE, Phosphoribosylcarboxyaminoimidazole (NCAIR) mutase (COG0041; EC 5.4.99.18): PQO03_RS09700 (WP_274149930.1, 166 aa)
  5-carboxyamino-1-(5-phospho-D-ribosyl)imidazole + H(+) = 5-amino-1-(5-phospho-D-ribosyl)imidazole-4-carboxylate
- PurC, Phosphoribosylaminoimidazole-succinocarboxamide (SAICAR) synthase (COG0152; EC 6.3.2.6): PQO03_RS02465 (WP_274150889.1, 365 aa)
  5-amino-1-(5-phospho-D-ribosyl)imidazole-4-carboxylate + L-aspartate + ATP = (2S)-2-[5-amino-1-(5-phospho-beta-D-ribosyl)imidazole-4-carboxamido]succinate + ADP + phosphate + 2 H(+)
- PurB, Adenylosuccinate lyase (COG0015; EC 4.3.2.2): PQO03_RS14625 (WP_274153931.1, 474 aa)
  (1) N(6)-(1,2-dicarboxyethyl)-AMP = fumarate + AMP. (2) (2S)-2-[5-amino-1-(5-phospho-beta-D-ribosyl)imidazole-4-carboxamido]succinate = 5-amino-1-(5-phospho-beta-D-ribosyl)imidazole-4-carboxamide + fumarate
- PurH, Phosphoribosylaminoimidazolecarboxamide formyltransferase (AICAR transformylase) (COG0138; EC 2.1.2.3): PQO03_RS02640 (WP_274150923.1, 369 aa)
  (6R)-10-formyltetrahydrofolate + 5-amino-1-(5-phospho-beta-D-ribosyl)imidazole-4-carboxamide = 5-formamido-1-(5-phospho-D-ribosyl)imidazole-4-carboxamide + (6S)-5,6,7,8-tetrahydrofolate
- PurO, Archaeal IMP cyclohydrolase (COG3363; EC 3.5.4.10): PQO03_RS04580 (WP_274151482.1, 213 aa)
  IMP + H2O = 5-formamido-1-(5-phospho-D-ribosyl)imidazole-4-carboxamide
- PurA, Adenylosuccinate synthase (COG0104; EC 6.3.4.4): PQO03_RS14805 (WP_274153966.1, 426 aa)
  IMP + L-aspartate + GTP = N(6)-(1,2-dicarboxyethyl)-AMP + GDP + phosphate + 2 H(+)
- GuaB, IMP dehydrogenase/GMP reductase (COG0516; EC 1.1.1.205): PQO03_RS09910 (WP_274149985.1, 485 aa)
  IMP + NAD(+) + H2O = XMP + NADH + H(+)
- GuaA1, GMP synthase, glutamine amidotransferase domain (COG0518; EC 6.3.5.2): PQO03_RS12695 (WP_274153564.1, 598 aa)
  XMP + L-glutamine + ATP + H2O = GMP + L-glutamate + AMP + diphosphate + 2 H(+)
- GuaA2, GMP synthase, PP-ATPase domain/subunit (COG0519; EC 6.3.5.2): PQO03_RS12695 (WP_274153564.1, 598 aa)
  XMP + L-glutamine + ATP + H2O = GMP + L-glutamate + AMP + diphosphate + 2 H(+)
Not found in this genome: PurT (COG0027), PurP (COG1759)
